MapMan bin: Solute transport > carrier-mediated transport > BART superfamily > BASS family > 2-keto acid transporter (BAT)
Species: Spirodela polyrhiza
Database: MapMan bin assignment (MapMan store resource 545)
Identifier: 24.2.5.1.1
Parent bin: Solute transport > carrier-mediated transport > BART superfamily > BASS family

Genes assigned to this bin (6):
- spipo21g0010500
- spipo4g0115600
- spipo4g0043200
- spipo17g0018800
- spipo27g0017300
- spipo4g0044500
